Organism: Pseudomonas indica. Proteins placed by automatic annotation (unreviewed entries).

Sub-pathway: protoheme from protoporphyrin-IX
Step 1 of 1: protoporphyrin ferrochelatase (EC 4.98.1.1); coproporphyrin ferrochelatase (EC 4.99.1.9). Genes: hemH (SAMN05216186_106144, A0A1G9B4F9)
  heme b + 2 H(+) = protoporphyrin IX + Fe(2+) [RHEA:22584]
  Fe-coproporphyrin III + 2 H(+) = coproporphyrin III + Fe(2+) [RHEA:49572]

Not placed at a step:
Other members. Genes: SAMN05216186_101305 (A0A1G8TCF1)

Pathway: protoheme biosynthesis (porphyrin-containing compound metabolism) in Pseudomonas indica.
